EMBL GEMs Porphyrobacter donghaensis CCH1 A1: Threonine and Lysine Metabolism
Organism: Porphyrobacter donghaensis CCH1 A1
13 reactions and 15 genes.
The model file names no subsystems; reactions are grouped by the subsystem or pathway that their identifiers have in BiGG, VMH, KEGG or MetaCyc, so a group may be only a fragment of its pathway.

1. Aspartate kinase (ASPK), EC 2.7.2.4
   L-Aspartate + ATP <=> 4-Phospho-L-aspartate + ADP  (cytosol)
   Genes: WP_073973357.1

2. Aspartate-semialdehyde dehydrogenase (ASAD), EC 1.2.1.11
   L-Aspartate 4-semialdehyde + NADP+ + Phosphate <=> 4-Phospho-L-aspartate + H+ + NADPH  (cytosol)
   Genes: WP_073975238.1

3. L-allo-threonine dehydrogenase (ATHRDHr), EC 1.1.1.381
   L-Allo-threonine + NADP+ <=> L-2-Amino-3-oxobutanoate + H+ + NADPH  (cytosol)
   Genes: WP_066210282.1 or WP_073974319.1

4. Homoserine dehydrogenase (NADPH) (HSDy), EC 1.1.1.3
   L-Homoserine + NADP+ <=> L-Aspartate 4-semialdehyde + H+ + NADPH  (cytosol)
   Genes: WP_081095334.1

5. Dihydrodipicolinate synthase (DHDPS)
   L-Aspartate 4-semialdehyde + Pyruvate => 2,3-Dihydrodipicolinate + H+ + 2 H2O  (cytosol)
   Genes: WP_073973987.1

6. Dihydrodipicolinate reductase (NADPH) (DHDPRy), EC 1.3.1.26
   2,3-Dihydrodipicolinate + H+ + NADPH => NADP+ + 2,3,4,5-Tetrahydrodipicolinate  (cytosol)
   Genes: WP_073974765.1

7. Tetrahydrodipicolinate succinylase (THDPS), EC 2.3.1.117
   H2O + Succinyl-CoA + 2,3,4,5-Tetrahydrodipicolinate => CoA + N-Succinyl-2-L-amino-6-oxoheptanedioate  (cytosol)
   Genes: WP_073975444.1

8. Succinyldiaminopimelate transaminase (SDPTA), EC 2.6.1.17
   2-Oxoglutarate + N-Succinyl-LL-2,6-diaminoheptanedioate <=> L-Glutamate + N-Succinyl-2-L-amino-6-oxoheptanedioate  (cytosol)
   Genes: WP_073977189.1

9. Homoserine kinase (HSK), EC 2.7.1.39
   ATP + L-Homoserine => ADP + H+ + O-Phospho-L-homoserine  (cytosol)
   Genes: WP_073976960.1

10. Threonine synthase (THRS), EC 4.2.3.1
   H2O + O-Phospho-L-homoserine => Phosphate + L-Threonine  (cytosol)
   Genes: WP_073975468.1

11. Succinyl-diaminopimelate desuccinylase (SDPDS), EC 3.5.1.18
   H2O + N-Succinyl-LL-2,6-diaminoheptanedioate => LL-2,6-Diaminoheptanedioate + Succinate  (cytosol)
   Genes: WP_073974787.1

12. Diaminopimelate epimerase (DAPE), EC 5.1.1.7
   LL-2,6-Diaminoheptanedioate <=> Meso-2,6-Diaminoheptanedioate  (cytosol)
   Genes: WP_081095416.1

13. Diaminopimelate decarboxylase (DAPDC), EC 4.1.1.20
   Meso-2,6-Diaminoheptanedioate + H+ => CO2 + L-Lysine  (cytosol)
   Genes: WP_073974022.1 or WP_073975037.1